A KEGG organism pathway
Organism: Aliiroseovarius crassostreae (Prokaryotes > Bacteria > Alphaproteobacteria > Aliiroseovarius)
The steps and any description are KEGG's general ones. This genome's genes are matched to them by orthology.

[Genes]
- fliE (K3J57_14980): flagellar hook-basal body complex protein FliE [K02408]
- fliF (K3J57_13010): flagellar M-ring protein FliF [K02409]
- K3J57_09380: flagellar motor switch protein FliG [K02410]
- K3J57_14995: FliI/YscN family ATPase [K02412; EC 7.4.2.8]
- K3J57_13005: flagellar basal body-associated FliL family protein [K02415]
- K3J57_14950: flagellar basal body-associated FliL family protein [K02415]
- K3J57_04180: FliM/FliN family flagellar motor switch protein [K02416]
- K3J57_13020: FliM/FliN family flagellar motor switch protein [K02417]
- fliP (K3J57_13025): flagellar type III secretion system pore protein FliP [K02419]
- K3J57_14975: flagellar biosynthetic protein FliQ [K02420]
- K3J57_12970: flagellar biosynthetic protein FliR [K02421]
- flhA (K3J57_12975): flagellar biosynthesis protein FlhA [K02400]
- K3J57_12965: flagellar type III secretion system protein FlhB [K02401]
- flgA (K3J57_14960): flagellar basal body P-ring formation protein FlgA [K02386]
- K3J57_14990: FlgB family protein [K02387]
- flgC (K3J57_14985): flagellar basal body rod protein FlgC [K02388]
- flgD (K3J57_15040): flagellar hook assembly protein FlgD [K02389]
- K3J57_14930: flagellar hook-basal body complex protein [K02390]
- K3J57_14970: flagellar hook-basal body complex protein [K02391]
- flgG (K3J57_14965): flagellar basal-body rod protein FlgG [K02392]
- K3J57_14955: flagellar basal body L-ring protein FlgH [K02393]
- K3J57_14945: flagellar basal body P-ring protein FlgI [K02394]
- K3J57_15025: rod-binding protein [K02395]
- flgK (K3J57_14935): flagellar hook-associated protein FlgK [K02396]
- K3J57_14940: hypothetical protein [K02397]
- K3J57_15015: flagellin [K02406]
- motA (K3J57_12990): flagellar motor stator protein MotA [K02556]
- K3J57_14925: OmpA family protein [K02557]
- rpoD (K3J57_08155): RNA polymerase sigma factor RpoD [K03086]

Name of this pathway: Flagellar assembly - Aliiroseovarius crassostreae
KEGG pathway acro02040
Class: Cellular Processes > Cell motility
